One subsystem of EMBL GEMs Rhodococcus aetherivorans IcdP1, a genome-scale metabolic model of Rhodococcus aetherivorans IcdP1: 4 reactions and 4 genes.
The model file names no subsystems; reactions are grouped by the subsystem or pathway that their identifiers have in BiGG, VMH, KEGG or MetaCyc, so a group may be only a fragment of its pathway.

reaction | equation | compartment | EC | gene rule | PMID
FMNH2 dependent monooxygenase | Reduced FMN + O2 + Taurine -> Aminoacetaldehyde + FMN + H+ + H2O + Sulfite | cytosol | - | WP_050036146.1 | -
Aminoacetaldehyde oxidation | Aminoacetaldehyde + H2O + NAD+ -> Glycine + 2 H+ + NADH | cytosol | - | exaC | -
MSHAMID | H2O + Bimane conjugated mycothiol (mtb) -> 1D-myo-inositol 2-deoxy-D-glucopyranoside + Acetyl-cystine-bimane | cytosol | - | WP_044476160.1 | -
Mycothiol synthase | Acetyl-CoA + Cys-1D-myo-inositol 2-deoxy-D-glucopyranoside -> CoA + Mycothiol (reduced) | cytosol | - | mshD | -

Subsystem: Sulfur metabolism